Menaquinone biosynthesis in Flavobacterium indicum GPTSA100-9 = DSM 17447

Class: Quinol/quinone metabolism. Proteins placed by automatic annotation (unreviewed entries).

Sub-pathway: menaquinol from 1,4-dihydroxy-2-naphthoate
Step 1 of 2: 1,4-dihydroxy-2-naphthoate polyprenyltransferase (EC 2.5.1.74). Genes: menA (KQS_06290, H8XPE4)
  an all-trans-polyprenyl diphosphate + 1,4-dihydroxy-2-naphthoate + H(+) = a 2-demethylmenaquinol + CO2 + diphosphate [RHEA:26478]
Step 2 of 2: demethylmenaquinone methyltransferase (EC 2.1.1.163). Genes: menG (KQS_02375, H8XQH3)
  a 2-demethylmenaquinol + S-adenosyl-L-methionine = a menaquinol + S-adenosyl-L-homocysteine + H(+) [RHEA:42640]

Not placed at a step:
Member: 2-succinyl-5-enolpyruvyl-6-hydroxy-3-cyclohexene-1-carboxylic-acid synthase (EC 2.2.1.9). Genes: menD (KQS_10050, H8XVH5)
  isochorismate + 2-oxoglutarate + H(+) = 5-enolpyruvoyl-6-hydroxy-2-succinyl-cyclohex-3-ene-1-carboxylate + CO2 [RHEA:25593]
Member: 1,4-dihydroxy-2-naphthoyl-CoA synthase (EC 4.1.3.36). Genes: menB (KQS_06270, H8XPE0)
  2-succinylbenzoyl-CoA + H(+) = 1,4-dihydroxy-2-naphthoyl-CoA + H2O [RHEA:26562]
